Cell Envelope Biosynthesis in Algiphilus aromaticivorans DG1253
Subsystem of EMBL GEMs Algiphilus aromaticivorans DG1253, a genome-scale metabolic model of Algiphilus aromaticivorans DG1253. It holds 125 reactions and 47 genes.
The model file names no subsystems; reactions are grouped by the subsystem or pathway that their identifiers have in BiGG, VMH, KEGG or MetaCyc, so a group may be only a fragment of its pathway.

1. 3-oxoacyl-[acyl-carrier-protein] reductase (n-C4:0), EC 1.1.1.100
   Acetoacetyl-ACP + H+ + Nicotinamide adenine dinucleotide phosphate - reduced ⇌ (3R)-3-Hydroxyacyl-[acyl-carrier protein] + Nicotinamide adenine dinucleotide phosphate  (cytosol)
   Genes: WP_043765651.1 or WP_043766495.1 or WP_043766696.1 or WP_043768142.1 or WP_052368018.1

2. 3-hydroxyacyl-[acyl-carrier-protein] dehydratase (n-C4:0), EC 4.2.1.58
   (3R)-3-Hydroxyacyl-[acyl-carrier protein] → But-2-enoyl-[acyl-carrier protein] + H2O  (cytosol)
   Genes: WP_084191721.1

3. Enoyl-[acyl-carrier-protein] reductase (NADH) (n-C4:0), EC 2.3.1.-
   But-2-enoyl-[acyl-carrier protein] + H+ + Nicotinamide adenine dinucleotide - reduced → Butyryl-ACP (n-C4:0ACP) + Nicotinamide adenine dinucleotide  (cytosol)
   Genes: WP_043767080.1 or WP_043769865.1

4. 3-oxoacyl-[acyl-carrier-protein] synthase (n-C6:0), EC 2.3.1.86
   Butyryl-ACP (n-C4:0ACP) + H+ + Malonyl-[acyl-carrier protein] → 3-Oxohexanoyl-[acyl-carrier protein] + Acyl carrier protein + CO2  (cytosol)
   Genes: WP_043766690.1 or WP_043768284.1

5. 3-oxoacyl-[acyl-carrier-protein] reductase (n-C6:0), EC 2.3.1.86
   3-Oxohexanoyl-[acyl-carrier protein] + H+ + Nicotinamide adenine dinucleotide phosphate - reduced ⇌ (R)-3-Hydroxyhexanoyl-[acyl-carrier protein] + Nicotinamide adenine dinucleotide phosphate  (cytosol)
   Genes: WP_043765651.1 or WP_043766495.1 or WP_043766696.1 or WP_043768142.1 or WP_052368018.1

6. 3-hydroxyacyl-[acyl-carrier-protein] dehydratase (n-C6:0), EC 4.2.1.59
   (R)-3-Hydroxyhexanoyl-[acyl-carrier protein] → H2O + Trans-Hex-2-enoyl-[acyl-carrier protein]  (cytosol)
   Genes: WP_084191721.1

7. Enoyl-[acyl-carrier-protein] reductase (NADH) (n-C6:0), EC 2.3.1.-
   H+ + Nicotinamide adenine dinucleotide - reduced + Trans-Hex-2-enoyl-[acyl-carrier protein] → Hexanoyl-ACP (n-C6:0ACP) + Nicotinamide adenine dinucleotide  (cytosol)
   Genes: WP_043767080.1 or WP_043769865.1

8. 3-oxoacyl-[acyl-carrier-protein] synthase (n-C8:0), EC 2.3.1.86
   H+ + Hexanoyl-ACP (n-C6:0ACP) + Malonyl-[acyl-carrier protein] → 3-Oxooctanoyl-[acyl-carrier protein] + Acyl carrier protein + CO2  (cytosol)
   Genes: WP_043766690.1 or WP_043768284.1

9. 3-oxoacyl-[acyl-carrier-protein] reductase (n-C8:0), EC 2.3.1.86
   3-Oxooctanoyl-[acyl-carrier protein] + H+ + Nicotinamide adenine dinucleotide phosphate - reduced ⇌ (R)-3-Hydroxyoctanoyl-[acyl-carrier protein] + Nicotinamide adenine dinucleotide phosphate  (cytosol)
   Genes: WP_043765651.1 or WP_043766495.1 or WP_043766696.1 or WP_043768142.1 or WP_052368018.1

10. 3-hydroxyacyl-[acyl-carrier-protein] dehydratase (n-C8:0), EC 4.2.1.59
   (R)-3-Hydroxyoctanoyl-[acyl-carrier protein] → H2O + Trans-Oct-2-enoyl-[acyl-carrier protein]  (cytosol)
   Genes: WP_084191721.1

11. Enoyl-[acyl-carrier-protein] reductase (NADH) (n-C8:0), EC 2.3.1.-
   H+ + Nicotinamide adenine dinucleotide - reduced + Trans-Oct-2-enoyl-[acyl-carrier protein] → Nicotinamide adenine dinucleotide + Octanoyl-ACP (n-C8:0ACP)  (cytosol)
   Genes: WP_043767080.1 or WP_043769865.1

12. 3-oxoacyl-[acyl-carrier-protein] synthase (n-C10:0), EC 2.3.1.86
   H+ + Malonyl-[acyl-carrier protein] + Octanoyl-ACP (n-C8:0ACP) → 3-Oxodecanoyl-[acyl-carrier protein] + Acyl carrier protein + CO2  (cytosol)
   Genes: WP_043766690.1 or WP_043768284.1

13. 3-oxoacyl-[acyl-carrier-protein] reductase (n-C10:0), EC 2.3.1.86
   3-Oxodecanoyl-[acyl-carrier protein] + H+ + Nicotinamide adenine dinucleotide phosphate - reduced ⇌ (R)-3-Hydroxydecanoyl-[acyl-carrier protein] + Nicotinamide adenine dinucleotide phosphate  (cytosol)
   Genes: WP_043765651.1 or WP_043766495.1 or WP_043766696.1 or WP_043768142.1 or WP_052368018.1

14. 3-hydroxyacyl-[acyl-carrier-protein] dehydratase (n-C10:0), EC 4.2.1.59
   (R)-3-Hydroxydecanoyl-[acyl-carrier protein] → H2O + Trans-Dec-2-enoyl-[acyl-carrier protein]  (cytosol)
   Genes: WP_084191721.1

15. Enoyl-[acyl-carrier-protein] reductase (NADH) (n-C10:0), EC 2.3.1.-
   H+ + Nicotinamide adenine dinucleotide - reduced + Trans-Dec-2-enoyl-[acyl-carrier protein] → Decanoyl-ACP (n-C10:0ACP) + Nicotinamide adenine dinucleotide  (cytosol)
   Genes: WP_043767080.1 or WP_043769865.1

16. 3-oxoacyl-[acyl-carrier-protein] synthase (n-C12:0), EC 2.3.1.86
   Decanoyl-ACP (n-C10:0ACP) + H+ + Malonyl-[acyl-carrier protein] → 3-Oxododecanoyl-[acyl-carrier protein] + Acyl carrier protein + CO2  (cytosol)
   Genes: WP_043766690.1 or WP_043768284.1

17. 3-oxoacyl-[acyl-carrier-protein] reductase (n-C12:0), EC 2.3.1.86
   3-Oxododecanoyl-[acyl-carrier protein] + H+ + Nicotinamide adenine dinucleotide phosphate - reduced ⇌ (R)-3-Hydroxydodecanoyl-[acyl-carrier protein] + Nicotinamide adenine dinucleotide phosphate  (cytosol)
   Genes: WP_043765651.1 or WP_043766495.1 or WP_043766696.1 or WP_043768142.1 or WP_052368018.1

18. 3-hydroxyacyl-[acyl-carrier-protein] dehydratase (n-C12:0), EC 4.2.1.59
   (R)-3-Hydroxydodecanoyl-[acyl-carrier protein] → H2O + Trans-Dodec-2-enoyl-[acyl-carrier protein]  (cytosol)
   Genes: WP_084191721.1

19. Enoyl-[acyl-carrier-protein] reductase (NADH) (n-C12:0), EC 2.3.1.-
   H+ + Nicotinamide adenine dinucleotide - reduced + Trans-Dodec-2-enoyl-[acyl-carrier protein] → Dodecanoyl-ACP (n-C12:0ACP) + Nicotinamide adenine dinucleotide  (cytosol)
   Genes: WP_043767080.1 or WP_043769865.1

20. 3-oxoacyl-[acyl-carrier-protein] synthase (n-C14:0), EC 2.3.1.86
   Dodecanoyl-ACP (n-C12:0ACP) + H+ + Malonyl-[acyl-carrier protein] → 3-Oxotetradecanoyl-[acyl-carrier protein] + Acyl carrier protein + CO2  (cytosol)
   Genes: WP_043766690.1 or WP_043768284.1

21. 3-oxoacyl-[acyl-carrier-protein] reductase (n-C14:0), EC 2.3.1.86
   3-Oxotetradecanoyl-[acyl-carrier protein] + H+ + Nicotinamide adenine dinucleotide phosphate - reduced ⇌ (R)-3-Hydroxytetradecanoyl-[acyl-carrier protein] + Nicotinamide adenine dinucleotide phosphate  (cytosol)
   Genes: WP_043765651.1 or WP_043766495.1 or WP_043766696.1 or WP_043768142.1 or WP_052368018.1

22. 3-hydroxyacyl-[acyl-carrier-protein] dehydratase (n-C14:0), EC 4.2.1.59
   (R)-3-Hydroxytetradecanoyl-[acyl-carrier protein] → H2O + Trans-Tetradec-2-enoyl-[acyl-carrier protein]  (cytosol)
   Genes: WP_084191721.1

23. Enoyl-[acyl-carrier-protein] reductase (NADH) (n-C14:0), EC 2.3.1.-
   H+ + Nicotinamide adenine dinucleotide - reduced + Trans-Tetradec-2-enoyl-[acyl-carrier protein] → Myristoyl-ACP (n-C14:0ACP) + Nicotinamide adenine dinucleotide  (cytosol)
   Genes: WP_043767080.1 or WP_043769865.1

24. 3-oxoacyl-[acyl-carrier-protein] synthase (n-C16:0), EC 2.3.1.86
   H+ + Malonyl-[acyl-carrier protein] + Myristoyl-ACP (n-C14:0ACP) → 3-Oxohexadecanoyl-[acyl-carrier protein] + Acyl carrier protein + CO2  (cytosol)
   Genes: WP_043766690.1 or WP_043768284.1

25. 3-oxoacyl-[acyl-carrier-protein] reductase (n-C16:0), EC 2.3.1.86
   3-Oxohexadecanoyl-[acyl-carrier protein] + H+ + Nicotinamide adenine dinucleotide phosphate - reduced ⇌ R-3-hydroxypalmitoyl-[acyl-carrier protein] + Nicotinamide adenine dinucleotide phosphate  (cytosol)
   Genes: WP_043765651.1 or WP_043766495.1 or WP_043766696.1 or WP_043768142.1 or WP_052368018.1

26. 3-hydroxyacyl-[acyl-carrier-protein] dehydratase (n-C16:0), EC 4.2.1.59
   R-3-hydroxypalmitoyl-[acyl-carrier protein] → H2O + Trans-Hexadec-2-enoyl-[acyl-carrier protein]  (cytosol)
   Genes: WP_084191721.1

27. Enoyl-[acyl-carrier-protein] reductase (NADH) (n-C16:0), EC 1.3.1.9
   H+ + Nicotinamide adenine dinucleotide - reduced + Trans-Hexadec-2-enoyl-[acyl-carrier protein] → Nicotinamide adenine dinucleotide + Palmitoyl-ACP (n-C16:0ACP)  (cytosol)
   Genes: WP_043767080.1 or WP_043769865.1

28. 3-oxoacyl-[acyl-carrier-protein] synthase (n-C18:0), EC 2.3.1.41
   H+ + Malonyl-[acyl-carrier protein] + Palmitoyl-ACP (n-C16:0ACP) → 3-Oxooctadecanoyl-[acyl-carrier protein] + Acyl carrier protein + CO2  (cytosol)
   Genes: WP_043766690.1 or WP_043768284.1

29. 3-oxoacyl-[acyl-carrier-protein] reductase (n-C18:0), EC 1.1.1.100
   3-Oxooctadecanoyl-[acyl-carrier protein] + H+ + Nicotinamide adenine dinucleotide phosphate - reduced ⇌ (R)-3-Hydroxyoctadecanoyl-[acyl-carrier protein] + Nicotinamide adenine dinucleotide phosphate  (cytosol)
   Genes: WP_043765651.1 or WP_043766495.1 or WP_043766696.1 or WP_043768142.1 or WP_052368018.1

30. 3-hydroxyacyl-[acyl-carrier-protein] dehydratase (n-C18:0), EC 4.2.1.61
   (R)-3-Hydroxyoctadecanoyl-[acyl-carrier protein] → H2O + Trans-octadec-2-enoyl-[acyl-carrier protein]  (cytosol)
   Genes: WP_084191721.1

31. Enoyl-[acyl-carrier-protein] reductase (NADH) (n-C18:0), EC 1.3.1.9
   H+ + Nicotinamide adenine dinucleotide - reduced + Trans-octadec-2-enoyl-[acyl-carrier protein] → Nicotinamide adenine dinucleotide + Octadecanoyl-ACP (n-C18:0ACP)  (cytosol)
   Genes: WP_043767080.1 or WP_043769865.1

32. Enoyl-[acyl-carrier-protein] reductase (NADPH) (n-C18:0), EC 1.3.1.10
   H+ + Nicotinamide adenine dinucleotide phosphate - reduced + Trans-octadec-2-enoyl-[acyl-carrier protein] → Nicotinamide adenine dinucleotide phosphate + Octadecanoyl-ACP (n-C18:0ACP)  (cytosol)
   Genes: WP_043767080.1

33. Acyl-[acyl-carrier-protein] synthetase (n-C14:0), EC 6.2.1.20
   Acyl carrier protein + ATP + Tetradecanoate (n-C14:0) → AMP + Myristoyl-ACP (n-C14:0ACP) + Diphosphate  (cytosol)
   Genes: WP_052367403.1

34. Fatty-acyl-ACP hydrolase, EC 3.1.2.14
   H2O + Myristoyl-ACP (n-C14:0ACP) → Acyl carrier protein + H+ + Tetradecanoate (n-C14:0)  (cytosol)
   Genes: WP_052367361.1

35. Acyl-[acyl-carrier-protein] synthetase  (n-C14:1), EC 6.2.1.20
   Acyl carrier protein + ATP + Tetradecenoate (n-C14:1) → AMP + Diphosphate + Cis-tetradec-7-enoyl-[acyl-carrier protein] (n-C14:1)  (cytosol)
   Genes: WP_052367403.1

36. 3-oxoacyl-[acyl-carrier-protein] synthase (n-C16:1), EC 2.3.1.41
   H+ + Malonyl-[acyl-carrier protein] + Cis-tetradec-7-enoyl-[acyl-carrier protein] (n-C14:1) → 3-oxo-cis-palm-9-eoyl-[acyl-carrier protein] + Acyl carrier protein + CO2  (cytosol)
   Genes: WP_043766690.1 or WP_043768284.1

37. 3-oxoacyl-[acyl-carrier-protein] reductase (n-C16:1), EC 1.1.1.100
   3-oxo-cis-palm-9-eoyl-[acyl-carrier protein] + H+ + Nicotinamide adenine dinucleotide phosphate - reduced → (R)-3-hydroxy-cis-palm-9-eoyl-[acyl-carrier protein] + Nicotinamide adenine dinucleotide phosphate  (cytosol)
   Genes: WP_043765651.1 or WP_043766495.1 or WP_043766696.1 or WP_043768142.1 or WP_052368018.1

38. 3-hydroxyacyl-[acyl-carrier-protein] dehydratase (n-C16:1), EC 4.2.1.61
   (R)-3-hydroxy-cis-palm-9-eoyl-[acyl-carrier protein] → H2O + Trans-3-cis-9-palmitoleoyl-[acyl-carrier protein]  (cytosol)
   Genes: WP_084191721.1

39. Enoyl-[acyl-carrier-protein] reductase (NADH) (n-C16:1), EC 1.3.1.9
   H+ + Nicotinamide adenine dinucleotide - reduced + Trans-3-cis-9-palmitoleoyl-[acyl-carrier protein] → Cis-hexadec-9-enoyl-[acyl-carrier protein] (n-C16:1) + Nicotinamide adenine dinucleotide  (cytosol)
   Genes: WP_043767080.1 or WP_043769865.1

40. 3-oxoacyl-[acyl-carrier-protein] synthase (n-C18:1), EC 2.3.1.179
   H+ + Cis-hexadec-9-enoyl-[acyl-carrier protein] (n-C16:1) + Malonyl-[acyl-carrier protein] → 3-oxo-cis-vacc-11-enoyl-[acyl-carrier protein] + Acyl carrier protein + CO2  (cytosol)
   Genes: WP_043766690.1 or WP_043768284.1

41. 3-oxoacyl-[acyl-carrier-protein] reductase (n-C18:1), EC 1.1.1.100
   3-oxo-cis-vacc-11-enoyl-[acyl-carrier protein] + H+ + Nicotinamide adenine dinucleotide phosphate - reduced → (R)-3-hydroxy-cis-vacc-11-enoyl-[acyl-carrier protein] + Nicotinamide adenine dinucleotide phosphate  (cytosol)
   Genes: WP_043765651.1 or WP_043766495.1 or WP_043766696.1 or WP_043768142.1 or WP_052368018.1

42. 3-hydroxyacyl-[acyl-carrier-protein] dehydratase (n-C18:1), EC 4.2.1.61
   (R)-3-hydroxy-cis-vacc-11-enoyl-[acyl-carrier protein] → H2O + Trans-3-cis-11-vacceoyl-[acyl-carrier protein]  (cytosol)
   Genes: WP_084191721.1

43. Enoyl-[acyl-carrier-protein] reductase (NADH) (n-C18:1), EC 1.3.1.9
   H+ + Nicotinamide adenine dinucleotide - reduced + Trans-3-cis-11-vacceoyl-[acyl-carrier protein] → Nicotinamide adenine dinucleotide + Cis-octadec-11-enoyl-[acyl-carrier protein] (n-C18:1)  (cytosol)
   Genes: WP_043767080.1 or WP_043769865.1

44. Enoyl-[acyl-carrier-protein] reductase (NADPH) (n-C18:1), EC 1.3.1.10
   H+ + Nicotinamide adenine dinucleotide phosphate - reduced + Trans-3-cis-11-vacceoyl-[acyl-carrier protein] → Nicotinamide adenine dinucleotide phosphate + Cis-octadec-11-enoyl-[acyl-carrier protein] (n-C18:1)  (cytosol)
   Genes: WP_043767080.1

45. Acyl-[acyl-carrier-protein] synthetase  (n-C16:0), EC 6.2.1.20
   Acyl carrier protein + ATP + Hexadecanoate (n-C16:0) → AMP + Palmitoyl-ACP (n-C16:0ACP) + Diphosphate  (cytosol)
   Genes: WP_052367403.1

46. Fatty-acyl-ACP hydrolase, EC 3.1.2.14
   H2O + Palmitoyl-ACP (n-C16:0ACP) → Acyl carrier protein + H+ + Hexadecanoate (n-C16:0)  (cytosol)
   Genes: WP_052367361.1

47. Acyl-[acyl-carrier-protein] synthetase  (n-C16:1)
   Acyl carrier protein + ATP + Hexadecenoate (n-C16:1) → AMP + Cis-hexadec-9-enoyl-[acyl-carrier protein] (n-C16:1) + Diphosphate  (cytosol)
   Genes: WP_052367403.1

48. Fatty-acyl-ACP hydrolase, EC 3.1.2.14
   H2O + Cis-hexadec-9-enoyl-[acyl-carrier protein] (n-C16:1) → Acyl carrier protein + H+ + Hexadecenoate (n-C16:1)  (cytosol)
   Genes: WP_052367361.1

49. Acyl-[acyl-carrier-protein] synthetase  (n-C18:1)
   Acyl carrier protein + ATP + Octadecenoate (n-C18:1) → AMP + Cis-octadec-11-enoyl-[acyl-carrier protein] (n-C18:1) + Diphosphate  (cytosol)
   Genes: WP_052367403.1

50. Acyl-[acyl-carrier-protein] synthetase  (n-C18:0), EC 6.2.1.20
   Acyl carrier protein + ATP + Octadecanoate (n-C18:0) → AMP + Octadecanoyl-ACP (n-C18:0ACP) + Diphosphate  (cytosol)
   Genes: WP_052367403.1

51. Acyl-[acyl-carrier-protein] synthetase  (n-C12:0), EC 6.2.1.
   Acyl carrier protein + ATP + Dodecanoate (n-C12:0) → AMP + Dodecanoyl-ACP (n-C12:0ACP) + Diphosphate  (cytosol)
   Genes: WP_052367403.1

52. Fatty-acyl-ACP hydrolase, EC 3.1.2.21
   Dodecanoyl-ACP (n-C12:0ACP) + H2O → Acyl carrier protein + Dodecanoate (n-C12:0) + H+  (cytosol)
   Genes: WP_052367361.1

53. Acyl-[acyl-carrier-protein] synthetase  (n-C10:0), EC 6.2.1.20
   Acyl carrier protein + ATP + Decanoate (n-C10:0) → AMP + Decanoyl-ACP (n-C10:0ACP) + Diphosphate  (cytosol)
   Genes: WP_052367403.1

54. Fatty-acyl-ACP hydrolase, EC 3.1.2.21
   Decanoyl-ACP (n-C10:0ACP) + H2O → Acyl carrier protein + Decanoate (n-C10:0) + H+  (cytosol)
   Genes: WP_052367361.1

55. Acyl-[acyl-carrier-protein] synthetase  (n-C8:0), EC 6.2.1.
   Acyl carrier protein + ATP + Octanoate (n-C8:0) → AMP + Octanoyl-ACP (n-C8:0ACP) + Diphosphate  (cytosol)
   Genes: WP_052367403.1

56. Fatty-acyl-ACP hydrolase, EC 3.1.2.21
   H2O + Octanoyl-ACP (n-C8:0ACP) → Acyl carrier protein + H+ + Octanoate (n-C8:0)  (cytosol)
   Genes: WP_052367361.1

57. Enoyl-[acyl-carrier-protein] reductase (NADPH) (n-C16:1), EC 1.3.1.10
   H+ + Nicotinamide adenine dinucleotide phosphate - reduced + Trans-3-cis-9-palmitoleoyl-[acyl-carrier protein] → Cis-hexadec-9-enoyl-[acyl-carrier protein] (n-C16:1) + Nicotinamide adenine dinucleotide phosphate  (cytosol)
   Genes: WP_043767080.1

58. Fatty-acyl-ACP hydrolase, EC 3.1.2.14
   H2O + Cis-tetradec-7-enoyl-[acyl-carrier protein] (n-C14:1) → Acyl carrier protein + H+ + Tetradecenoate (n-C14:1)  (cytosol)
   Genes: WP_052367361.1

59. Enoyl-[acyl-carrier-protein] reductase (NADPH) (n-C16:0), EC 1.3.1.10
   H+ + Nicotinamide adenine dinucleotide phosphate - reduced + Trans-Hexadec-2-enoyl-[acyl-carrier protein] → Nicotinamide adenine dinucleotide phosphate + Palmitoyl-ACP (n-C16:0ACP)  (cytosol)
   Genes: WP_043767080.1

60. Enoyl-[acyl-carrier-protein] reductase (NADPH) (n-C14:0), EC 2.3.1.86
   H+ + Nicotinamide adenine dinucleotide phosphate - reduced + Trans-Tetradec-2-enoyl-[acyl-carrier protein] → Myristoyl-ACP (n-C14:0ACP) + Nicotinamide adenine dinucleotide phosphate  (cytosol)
   Genes: WP_043767080.1

61. Enoyl-[acyl-carrier-protein] reductase (NADPH) (n-C12:0), EC 2.3.1.86
   H+ + Nicotinamide adenine dinucleotide phosphate - reduced + Trans-Dodec-2-enoyl-[acyl-carrier protein] → Dodecanoyl-ACP (n-C12:0ACP) + Nicotinamide adenine dinucleotide phosphate  (cytosol)
   Genes: WP_043767080.1

62. Enoyl-[acyl-carrier-protein] reductase (NADPH) (n-C10:0), EC 2.3.1.86
   H+ + Nicotinamide adenine dinucleotide phosphate - reduced + Trans-Dec-2-enoyl-[acyl-carrier protein] → Decanoyl-ACP (n-C10:0ACP) + Nicotinamide adenine dinucleotide phosphate  (cytosol)
   Genes: WP_043767080.1

63. Trans-2-decenoyl-ACP isomerase
   Trans-Dec-2-enoyl-[acyl-carrier protein] ⇌ Cis-dec-3-enoyl-[acyl-carrier protein] (n-C10:1)  (cytosol)
   Genes: WP_084191721.1

64. 3-oxoacyl-[acyl-carrier-protein] synthase (n-C12:1), EC 2.3.1.41
   Cis-dec-3-enoyl-[acyl-carrier protein] (n-C10:1) + H+ + Malonyl-[acyl-carrier protein] → 3-oxo-cis-dodec-5-enoyl-[acyl-carrier protein] + Acyl carrier protein + CO2  (cytosol)
   Genes: WP_043766690.1 or WP_043768284.1

65. 3-oxoacyl-[acyl-carrier-protein] reductase (n-C12:1), EC 1.1.1.100
   3-oxo-cis-dodec-5-enoyl-[acyl-carrier protein] + H+ + Nicotinamide adenine dinucleotide phosphate - reduced → (R)-3-hydroxy-cis-dodec-5-enoyl-[acyl-carrier protein] + Nicotinamide adenine dinucleotide phosphate  (cytosol)
   Genes: WP_043765651.1 or WP_043766495.1 or WP_043766696.1 or WP_043768142.1 or WP_052368018.1

66. 3-hydroxyacyl-[acyl-carrier-protein] dehydratase (n-C12:1), EC 4.2.1.61
   (R)-3-hydroxy-cis-dodec-5-enoyl-[acyl-carrier protein] → H2O + Trans-3-cis-5-dodecenoyl-[acyl-carrier protein]  (cytosol)
   Genes: WP_084191721.1

67. Enoyl-[acyl-carrier-protein] reductase (NADH) (n-C12:1), EC 1.3.1.9
   H+ + Nicotinamide adenine dinucleotide - reduced + Trans-3-cis-5-dodecenoyl-[acyl-carrier protein] → Cis-dodec-5-enoyl-[acyl-carrier protein] (n-C12:1) + Nicotinamide adenine dinucleotide  (cytosol)
   Genes: WP_043767080.1 or WP_043769865.1

68. 3-oxoacyl-[acyl-carrier-protein] synthase (n-C14:1), EC 2.3.1.41
   Cis-dodec-5-enoyl-[acyl-carrier protein] (n-C12:1) + H+ + Malonyl-[acyl-carrier protein] → 3-oxo-cis-myristol-7-eoyl-[acyl-carrier protein] + Acyl carrier protein + CO2  (cytosol)
   Genes: WP_043766690.1 or WP_043768284.1

69. 3-oxoacyl-[acyl-carrier-protein] reductase (n-C14:1), EC 1.1.1.100
   3-oxo-cis-myristol-7-eoyl-[acyl-carrier protein] + H+ + Nicotinamide adenine dinucleotide phosphate - reduced → (R)-3-hydroxy-cis-myristol-7-eoyl-[acyl-carrier protein] + Nicotinamide adenine dinucleotide phosphate  (cytosol)
   Genes: WP_043765651.1 or WP_043766495.1 or WP_043766696.1 or WP_043768142.1 or WP_052368018.1

70. 3-hydroxyacyl-[acyl-carrier-protein] dehydratase (n-C14:1), EC 4.2.1.61
   (R)-3-hydroxy-cis-myristol-7-eoyl-[acyl-carrier protein] → H2O + Trans-3-cis-7-myristoleoyl-[acyl-carrier protein]  (cytosol)
   Genes: WP_084191721.1

71. Enoyl-[acyl-carrier-protein] reductase (NADH) (n-C14:1), EC 1.3.1.9
   H+ + Nicotinamide adenine dinucleotide - reduced + Trans-3-cis-7-myristoleoyl-[acyl-carrier protein] → Nicotinamide adenine dinucleotide + Cis-tetradec-7-enoyl-[acyl-carrier protein] (n-C14:1)  (cytosol)
   Genes: WP_043767080.1 or WP_043769865.1

72. Enoyl-[acyl-carrier-protein] reductase (NADPH) (n-C14:1), EC 1.3.1.10
   H+ + Nicotinamide adenine dinucleotide phosphate - reduced + Trans-3-cis-7-myristoleoyl-[acyl-carrier protein] → Nicotinamide adenine dinucleotide phosphate + Cis-tetradec-7-enoyl-[acyl-carrier protein] (n-C14:1)  (cytosol)
   Genes: WP_043767080.1

73. Enoyl-[acyl-carrier-protein] reductase (NADPH) (n-C12:1), EC 1.3.1.10
   H+ + Nicotinamide adenine dinucleotide phosphate - reduced + Trans-3-cis-5-dodecenoyl-[acyl-carrier protein] → Cis-dodec-5-enoyl-[acyl-carrier protein] (n-C12:1) + Nicotinamide adenine dinucleotide phosphate  (cytosol)
   Genes: WP_043767080.1

74. Enoyl-[acyl-carrier-protein] reductase (NADPH) (n-C8:0), EC 2.3.1.86
   H+ + Nicotinamide adenine dinucleotide phosphate - reduced + Trans-Oct-2-enoyl-[acyl-carrier protein] → Nicotinamide adenine dinucleotide phosphate + Octanoyl-ACP (n-C8:0ACP)  (cytosol)
   Genes: WP_043767080.1

75. Enoyl-[acyl-carrier-protein] reductase (NADPH) (n-C6:0), EC 2.3.1.86
   H+ + Nicotinamide adenine dinucleotide phosphate - reduced + Trans-Hex-2-enoyl-[acyl-carrier protein] → Hexanoyl-ACP (n-C6:0ACP) + Nicotinamide adenine dinucleotide phosphate  (cytosol)
   Genes: WP_043767080.1

76. Enoyl-[acyl-carrier-protein] reductase (NADPH) (n-C4:0), EC 2.3.1.86
   But-2-enoyl-[acyl-carrier protein] + H+ + Nicotinamide adenine dinucleotide phosphate - reduced → Butyryl-ACP (n-C4:0ACP) + Nicotinamide adenine dinucleotide phosphate  (cytosol)
   Genes: WP_043767080.1

77. D-alanine-D-alanine ligase (reversible), EC 6.3.2.4
   2 D-Alanine + ATP ⇌ ADP + D-Alanyl-D-alanine + H+ + Phosphate  (cytosol)
   Genes: WP_043765345.1

78. UDP-N-acetylmuramoyl-L-alanyl-D-glutamyl-meso-2,6-diaminopimeloyl-D-alanyl-D-alanine synthetase, EC 6.3.2.10
   D-Alanyl-D-alanine + ATP + UDP-N-acetylmuramoyl-L-alanyl-D-gamma-glutamyl-meso-2,6-diaminopimelate → ADP + H+ + Phosphate + UDP-N-acetylmuramoyl-L-alanyl-D-glutamyl-meso-2,6-diaminopimeloyl-D-alanyl-D-alanine  (cytosol)
   Genes: WP_043765335.1

79. Phospho-N-acetylmuramoyl-pentapeptide-transferase (meso-2,6-diaminopimelate), EC 2.7.8.13
   Undecaprenyl phosphate + UDP-N-acetylmuramoyl-L-alanyl-D-glutamyl-meso-2,6-diaminopimeloyl-D-alanyl-D-alanine → Undecaprenyl-diphospho-N-acetylmuramoyl-L-alanyl-D-glutamyl-meso-2,6-diaminopimeloyl-D-alanyl-D-alanine + UMP  (cytosol)
   Genes: WP_043765337.1

80. UDP-N-acetylglucosamine-N-acetylmuramyl-(pentapeptide)pyrophosphoryl-undecaprenol N-acetylglucosamine transferase, EC 2.4.1.227
   UDP-N-acetyl-D-glucosamine + Undecaprenyl-diphospho-N-acetylmuramoyl-L-alanyl-D-glutamyl-meso-2,6-diaminopimeloyl-D-alanyl-D-alanine → H+ + Undecaprenyl-diphospho-N-acetylmuramoyl-(N-acetylglucosamine)-L-ala-D-glu-meso-2,6-diaminopimeloyl-D-ala-D-ala + UDP  (cytosol)
   Genes: WP_043765341.1

81. Fatty-acid-CoA ligase (decanoate transport via vectoral Co-A coupling)
   ATP [cytosol] + Coenzyme A [cytosol] + Decanoate (n-C10:0) [periplasm] + H+ [periplasm] → AMP [cytosol] + Decanoyl-CoA (n-C10:0CoA) [cytosol] + H+ [cytosol] + Diphosphate [cytosol]
   Genes: WP_043765646.1 or WP_043765768.1 or WP_043768628.1 or WP_043768794.1 or WP_043772607.1

82. Fatty-acid-CoA thioesterase (decanoate), EC 3.1.2.2
   Decanoyl-CoA (n-C10:0CoA) + H2O → Coenzyme A + Decanoate (n-C10:0) + H+  (cytosol)
   Genes: WP_043768440.1

83. Fatty-acid-CoA ligase (dodecanoate transport via vectoral Co-A coupling)
   ATP [cytosol] + Coenzyme A [cytosol] + Dodecanoate (n-C12:0) [periplasm] + H+ [periplasm] → AMP [cytosol] + Dodecanoyl-CoA (n-C12:0CoA) [cytosol] + H+ [cytosol] + Diphosphate [cytosol]
   Genes: WP_043765646.1 or WP_043765768.1 or WP_043768628.1 or WP_043768794.1 or WP_043772607.1

84. Fatty-acid-CoA thioesterase (dodecanoate), EC 3.1.2.2
   Dodecanoyl-CoA (n-C12:0CoA) + H2O → Coenzyme A + Dodecanoate (n-C12:0) + H+  (cytosol)
   Genes: WP_043768440.1

85. Fatty-acid-CoA ligase (tetradecanoate transport via vectoral Co-A coupling)
   ATP [cytosol] + Coenzyme A [cytosol] + H+ [periplasm] + Tetradecanoate (n-C14:0) [periplasm] → AMP [cytosol] + H+ [cytosol] + Diphosphate [cytosol] + Tetradecanoyl-CoA (n-C14:0CoA) [cytosol]
   Genes: WP_043765646.1 or WP_043765768.1 or WP_043768628.1 or WP_043768794.1 or WP_043772607.1

86. Fatty-acid-CoA thioesterase (tetradecanoate), EC 3.1.2.2
   H2O + Tetradecanoyl-CoA (n-C14:0CoA) → Coenzyme A + H+ + Tetradecanoate (n-C14:0)  (cytosol)
   Genes: WP_043768440.1

87. Fatty-acid-CoA ligase (tetradecenoate transport via vectoral Co-A coupling)
   ATP [cytosol] + Coenzyme A [cytosol] + H+ [periplasm] + Tetradecenoate (n-C14:1) [periplasm] → AMP [cytosol] + H+ [cytosol] + Diphosphate [cytosol] + Tetradecenoyl-CoA (n-C14:1CoA) [cytosol]
   Genes: WP_043765646.1 or WP_043765768.1 or WP_043768628.1 or WP_043768794.1 or WP_043772607.1

88. Fatty-acid-CoA thioesterase (tetradecenoate)
   H2O + Tetradecenoyl-CoA (n-C14:1CoA) → Coenzyme A + H+ + Tetradecenoate (n-C14:1)  (cytosol)
   Genes: WP_043768440.1

89. Fatty-acid-CoA ligase (hexadecanoate transport via vectoral Co-A coupling)
   ATP [cytosol] + Coenzyme A [cytosol] + H+ [periplasm] + Hexadecanoate (n-C16:0) [periplasm] → AMP [cytosol] + H+ [cytosol] + Palmitoyl-CoA (n-C16:0CoA) [cytosol] + Diphosphate [cytosol]
   Genes: WP_043765646.1 or WP_043765768.1 or WP_043768628.1 or WP_043768794.1 or WP_043772607.1

90. Fatty-acid-CoA thioesterase (hexadecanoate), EC 3.1.2.22
   H2O + Palmitoyl-CoA (n-C16:0CoA) → Coenzyme A + H+ + Hexadecanoate (n-C16:0)  (cytosol)
   Genes: WP_043768440.1

91. Fatty-acid-CoA ligase (hexadecenoate transport via vectoral Co-A coupling)
   ATP [cytosol] + Coenzyme A [cytosol] + H+ [periplasm] + Hexadecenoate (n-C16:1) [periplasm] → AMP [cytosol] + H+ [cytosol] + Hexadecenoyl-CoA (n-C16:1CoA) [cytosol] + Diphosphate [cytosol]
   Genes: WP_043765646.1 or WP_043765768.1 or WP_043768628.1 or WP_043768794.1 or WP_043772607.1

92. Fatty-acid-CoA thioesterase (hexadecenoate)
   H2O + Hexadecenoyl-CoA (n-C16:1CoA) → Coenzyme A + H+ + Hexadecenoate (n-C16:1)  (cytosol)
   Genes: WP_043768440.1

93. Fatty-acid-CoA ligase (octadecanoate transport via vectoral Co-A coupling)
   ATP [cytosol] + Coenzyme A [cytosol] + H+ [periplasm] + Octadecanoate (n-C18:0) [periplasm] → AMP [cytosol] + H+ [cytosol] + Diphosphate [cytosol] + Stearoyl-CoA (n-C18:0CoA) [cytosol]
   Genes: WP_043765646.1 or WP_043765768.1 or WP_043768628.1 or WP_043768794.1 or WP_043772607.1

94. Fatty-acid-CoA thioesterase (octadecanoate), EC 3.1.2.2
   H2O + Stearoyl-CoA (n-C18:0CoA) → Coenzyme A + H+ + Octadecanoate (n-C18:0)  (cytosol)
   Genes: WP_043768440.1

95. Fatty-acid-CoA ligase (octadecenoate transport via vectoral Co-A coupling)
   ATP [cytosol] + Coenzyme A [cytosol] + H+ [periplasm] + Octadecenoate (n-C18:1) [periplasm] → AMP [cytosol] + H+ [cytosol] + Octadecenoyl-CoA (n-C18:1CoA) [cytosol] + Diphosphate [cytosol]
   Genes: WP_043765646.1 or WP_043765768.1 or WP_043768628.1 or WP_043768794.1 or WP_043772607.1

96. Fatty-acid-CoA thioesterase (octadecenoate)
   H2O + Octadecenoyl-CoA (n-C18:1CoA) → Coenzyme A + H+ + Octadecenoate (n-C18:1)  (cytosol)
   Genes: WP_043768440.1

97. Fatty-acid-CoA ligase (hexanoate transport via vectoral Co-A coupling)
   ATP [cytosol] + Coenzyme A [cytosol] + H+ [periplasm] + Hexanoate (n-C6:0) [periplasm] → AMP [cytosol] + H+ [cytosol] + Hexanoyl-CoA (n-C6:0CoA) [cytosol] + Diphosphate [cytosol]
   Genes: WP_043765646.1 or WP_043765768.1 or WP_043768628.1 or WP_043768794.1 or WP_043772607.1

98. Fatty-acid-CoA thioesterase (hexanoate)
   H2O + Hexanoyl-CoA (n-C6:0CoA) → Coenzyme A + H+ + Hexanoate (n-C6:0)  (cytosol)
   Genes: WP_043768440.1

99. Fatty-acid-CoA ligase (octanoate transport via vectoral Co-A coupling)
   ATP [cytosol] + Coenzyme A [cytosol] + H+ [periplasm] + Octanoate (n-C8:0) [periplasm] → AMP [cytosol] + H+ [cytosol] + Octanoyl-CoA (n-C8:0CoA) [cytosol] + Diphosphate [cytosol]
   Genes: WP_043765646.1 or WP_043765768.1 or WP_043768628.1 or WP_043768794.1 or WP_043772607.1

100. Fatty-acid-CoA thioesterase (octanoate)
   H2O + Octanoyl-CoA (n-C8:0CoA) → Coenzyme A + H+ + Octanoate (n-C8:0)  (cytosol)
   Genes: WP_043768440.1

101. Glucosamine-1-phosphate N-acetyltransferase, EC 2.3.1.157
   Acetyl-CoA + D-Glucosamine 1-phosphate → N-Acetyl-D-glucosamine 1-phosphate + Coenzyme A + H+  (cytosol)
   Genes: WP_043768881.1

102. UDP-N-acetylglucosamine diphosphorylase, EC 2.7.7.23
   N-Acetyl-D-glucosamine 1-phosphate + H+ + UTP → Diphosphate + UDP-N-acetyl-D-glucosamine  (cytosol)
   Genes: WP_043768881.1

103. UDP-N-acetylglucosamine 1-carboxyvinyltransferase, EC 2.5.1.7
   Phosphoenolpyruvate + UDP-N-acetyl-D-glucosamine → Phosphate + UDP-N-acetyl-3-O-(1-carboxyvinyl)-D-glucosamine  (cytosol)
   Genes: WP_043765287.1

104. UDP-N-acetylenolpyruvoylglucosamine reductase, EC 1.3.1.98
   H+ + Nicotinamide adenine dinucleotide phosphate - reduced + UDP-N-acetyl-3-O-(1-carboxyvinyl)-D-glucosamine → Nicotinamide adenine dinucleotide phosphate + UDP-N-acetylmuramate  (cytosol)
   Genes: WP_043765343.1

105. UDP-N-acetylmuramoyl-L-alanine synthetase, EC 6.3.2.8
   L-Alanine + ATP + UDP-N-acetylmuramate → ADP + H+ + Phosphate + UDP-N-acetylmuramoyl-L-alanine  (cytosol)
   Genes: WP_043770836.1

106. UDP-N-acetylmuramoyl-L-alanyl-D-glutamate synthetase, EC 6.3.2.9
   ATP + D-Glutamate + UDP-N-acetylmuramoyl-L-alanine → ADP + H+ + Phosphate + UDP-N-acetylmuramoyl-L-alanyl-D-glutamate  (cytosol)
   Genes: WP_084191682.1

107. UDP-N-acetylmuramoyl-L-alanyl-D-glutamyl-meso-2,6-diaminopimelate synthetase, EC 6.3.2.13
   Meso-2,6-Diaminoheptanedioate + ATP + UDP-N-acetylmuramoyl-L-alanyl-D-glutamate → ADP + H+ + Phosphate + UDP-N-acetylmuramoyl-L-alanyl-D-gamma-glutamyl-meso-2,6-diaminopimelate  (cytosol)
   Genes: WP_052367453.1

108. Alpha-D-glucose cytidylyltransferase, EC 2.7.7.33
   CTP + D-Glucose 1-phosphate + H+ ⇌ Diphosphate + CDP-glucose  (cytosol)

109. CDP glucose 4 6 dehydratase, EC 4.2.1.45
   CDP-glucose → H2O + CDP-4-dehydro-6-deoxy-D-glucose  (cytosol)

110. CDP 4 dehydro 6 deoxyglucose reductase
   H+ + Nicotinamide adenine dinucleotide - reduced + CDP-4-dehydro-6-deoxy-D-glucose → H2O + Nicotinamide adenine dinucleotide + CDP-4-dehydro-3-6-dideoxy-D-glucose  (cytosol)

111. CDP abequose synthase
   H+ + Nicotinamide adenine dinucleotide - reduced + CDP-4-dehydro-3-6-dideoxy-D-glucose → Nicotinamide adenine dinucleotide + CDP-abequose  (cytosol)

112. Glucose-1-phosphate thymidylyltransferase, EC 2.7.7.24
   DTTP + D-Glucose 1-phosphate + H+ → DTDPglucose + Diphosphate  (cytosol)
   Genes: WP_043768052.1

113. DTDPglucose 4,6-dehydratase, EC 4.2.1.46
   DTDPglucose → DTDP-4-dehydro-6-deoxy-D-glucose + H2O  (cytosol)
   Genes: WP_043768035.1 or WP_043768049.1

114. DTDP-4-dehydrorhamnose 3,5-epimerase, EC 5.1.3.13
   DTDP-4-dehydro-6-deoxy-D-glucose → DTDP-4-dehydro-6-deoxy-L-mannose  (cytosol)
   Genes: WP_043768055.1

115. DTDP-4-dehydrorhamnose reductase, EC 1.1.1.133
   DTDP-4-dehydro-6-deoxy-L-mannose + H+ + Nicotinamide adenine dinucleotide phosphate - reduced → DTDP-L-rhamnose + Nicotinamide adenine dinucleotide phosphate  (cytosol)
   Genes: WP_043768057.1

116. UTP-glucose-1-phosphate uridylyltransferase (irreversible), EC 2.7.7.9
   D-Glucose 1-phosphate + H+ + UTP → Diphosphate + UDPglucose  (cytosol)
   Genes: WP_043766536.1

117. UDPglucose 6-dehydrogenase, EC 1.1.1.22
   H2O + 2 Nicotinamide adenine dinucleotide + UDPglucose → 3 H+ + 2 Nicotinamide adenine dinucleotide - reduced + UDP-D-glucuronate  (cytosol)
   Genes: WP_043765501.1 or WP_043765850.1

118. Glutamine-fructose-6-phosphate transaminase, EC 2.6.1.16
   D-Fructose 6-phosphate + L-Glutamine → D-Glucosamine 6-phosphate + L-Glutamate  (cytosol)
   Genes: WP_043765729.1 or WP_043768879.1

119. Phosphoglucosamine mutase, EC 5.4.2.10
   D-Glucosamine 1-phosphate ⇌ D-Glucosamine 6-phosphate  (cytosol)
   Genes: WP_043767304.1

120. Glutamate racemase, EC 5.1.1.3
   D-Glutamate ⇌ L-Glutamate  (cytosol)
   Genes: WP_043768815.1

121. Mannose-1-phosphate guanylyltransferase (GDP), EC 2.7.7.22
   GDP + H+ + D-Mannose 1-phosphate → GDP-D-mannose + Phosphate  (cytosol)
   Genes: WP_043765595.1 or WP_043769047.1 or WP_084191340.1

122. GDP-mannose mannosyl hydrolase
   GDP-D-mannose + H2O → GDP + H+ + D-Mannose  (cytosol)
   Genes: WP_043765587.1

123. Myo-inositol 1-phosphatase, EC 3.1.3.25
   H2O + 1D-myo-Inositol 1-phosphate → Myo-Inositol + Phosphate  (cytosol)
   Genes: WP_043765462.1 or WP_043772396.1

124. O-antigen Acetyl-Transferase
   Acetyl-CoA + Undecaprenyl diphosphate galactose-rhamnose-mannose-abequose → Coenzyme A + Undecaprenyl diphosphate galactose-rhamnose-mannose-abequose-acetyl  (cytosol)

125. Undecaprenyl-diphosphatase
   H2O + Undecaprenyl diphosphate → H+ + Phosphate + Undecaprenyl phosphate  (cytosol)
   Genes: WP_043764806.1

Genes: WP_084191721.1, WP_043765651.1, WP_043766495.1, WP_043766696.1, WP_043768142.1, WP_052368018.1, WP_043766690.1, WP_043768284.1, WP_052367403.1, WP_043765345.1, WP_043767080.1, WP_043769865.1, WP_052367361.1, WP_043768440.1, WP_043765646.1, WP_043765768.1, WP_043768628.1, WP_043768794.1, WP_043772607.1, WP_043768881.1, WP_043768052.1, WP_043766536.1, WP_043765587.1, WP_043765729.1, WP_043768879.1, WP_043768815.1, WP_043765595.1, WP_043769047.1, WP_084191340.1, WP_043765462.1, WP_043772396.1, WP_043765337.1, WP_043767304.1, WP_043768055.1, WP_043768057.1, WP_043768035.1, WP_043768049.1, WP_052367453.1, WP_043765287.1, WP_043765341.1, WP_084191682.1, WP_043770836.1, WP_043765343.1, WP_043764806.1, WP_043765501.1, WP_043765850.1, WP_043765335.1